1973155.3 (emmamglass/bacterialvaginosis_interactions): Propanoate metabolism
Organism: Gardnerella sp. DNF01162
4 reactions and 4 genes.
The model file names no subsystems; reactions are grouped by the subsystem or pathway that their identifiers have in BiGG, VMH, KEGG or MetaCyc, so a group may be only a fragment of its pathway.
The model names genes by KEGG entries, such as gva:HMPREF0424_0623. These are probably homologs, not this organism's own genes.

1. ATP:propanoate phosphotransferase, EC 2.7.2.1, 2.7.2.15
   Propionate + ATP <-> ADP + Propionyl phosphate  (cytosol)
   Genes: gva:HMPREF0424_0623

2. PTAALT-RXN, EC 2.3.1.-, 2.3.1.222, 2.3.1.8
   Phosphate + Propionyl-CoA <-> CoA + Propionyl phosphate  (cytosol)
   Genes: gva:HMPREF0424_0624

3. 2-Hydroxybutyrate:NAD+ oxidoreductase, EC 1.1.1.27
   2-Hydroxybutyrate + NAD <-> NADH + H+ + 2-Oxobutyrate  (cytosol)
   Genes: gva:HMPREF0424_0663

4. 2-Oxobutanoate formate lyase, EC 2.3.1.-, 2.3.1.54
   CoA + 2-Oxobutyrate <-> Formate + Propionyl-CoA  (cytosol)
   Genes: gva:HMPREF0424_0886